Nucleotide metabolism > purines > catabolism
Oryza sativa Japonica Group, MapMan bin assignment (MapMan store resource 541)

Identifier: 6.1.5
Parent bin: Nucleotide metabolism > purines
Child terms with annotated genes: Nucleotide metabolism > purines > catabolism > IMP/GMP-specific phosphohydrolase (1); Nucleotide metabolism > purines > catabolism > ureidoglycolate amidohydrolase (1); Nucleotide metabolism > purines > catabolism > guanosine deaminase (GSDA) (2); Nucleotide metabolism > purines > catabolism > NSH1-NSH2 nucleoside hydrolase heterodimer (2); Nucleotide metabolism > purines > catabolism > xanthine dehydrogenase (XDH) (1); Nucleotide metabolism > purines > catabolism > urate oxidase (UOX) (1); Nucleotide metabolism > purines > catabolism > S-allantoin synthase (TTL) (1); Nucleotide metabolism > purines > catabolism > allantoinase (ALN) (1); Nucleotide metabolism > purines > catabolism > allantoate amidohydrolase (AAH) (1); Nucleotide metabolism > purines > catabolism > ureidoglycine aminohydrolase (1)

Nucleotide metabolism > purines > catabolism > IMP/GMP-specific phosphohydrolase (1):
LOC4334277

Nucleotide metabolism > purines > catabolism > ureidoglycolate amidohydrolase (1):
- LOC4352706 (probable ureidoglycolate hydrolase)

Nucleotide metabolism > purines > catabolism > guanosine deaminase (GSDA) (2):
LOC4334690 LOC4342824

Nucleotide metabolism > purines > catabolism > NSH1-NSH2 nucleoside hydrolase heterodimer (2):
LOC4346302, LOC4333153

Nucleotide metabolism > purines > catabolism > xanthine dehydrogenase (XDH) (1):
- LOC4333171 (xanthine dehydrogenase-like)

Nucleotide metabolism > purines > catabolism > urate oxidase (UOX) (1):
- LOC4324793 (uricase)

Nucleotide metabolism > purines > catabolism > S-allantoin synthase (TTL) (1):
- LOC4333020 (uric acid degradation bifunctional protein TTL)

Nucleotide metabolism > purines > catabolism > allantoinase (ALN) (1):
- LOC4337428 (probable allantoinase)

Nucleotide metabolism > purines > catabolism > allantoate amidohydrolase (AAH) (1):
- LOC4341777 (probable allantoate deiminase)

Nucleotide metabolism > purines > catabolism > ureidoglycine aminohydrolase (1):
- LOC4343286 (probable (S)-ureidoglycine aminohydrolase)
